Alanine, aspartate and glutamate metabolism - Sulfurovum sp. NBC37-1
KEGG pathway sun00250
Organism: Sulfurovum sp. NBC37-1 (Prokaryotes > Bacteria > Campylobacterota > Sulfurovum)
Projected from a reference pathway through KEGG orthologs, so not all of it need apply to this organism.
Class: Metabolism > Amino acid metabolism

Reactions:
* L-Glutamate <=> Ammonia + 2-Oxoglutarate. L-Glutamate + NADP+ + H2O <=> 2-Oxoglutarate + Ammonia + NADPH + H+ (R00248, EC 1.4.1.13, 1.4.1.4). Catalysed by glutamate dehydrogenase (NADP+): gdhA (SUN_1928); glutamate synthase (NADPH) large chain: gltB (SUN_0907).
* L-Glutamine + 2-Oxoglutarate => L-Glutamate. 2 L-Glutamate + NADP+ <=> L-Glutamine + 2-Oxoglutarate + NADPH + H+ (R00114, EC 1.4.1.13). Catalysed by glutamate synthase (NADPH) large chain: gltB.
* L-Glutamate => L-Glutamine. ATP + L-Glutamate + Ammonia <=> ADP + Orthophosphate + L-Glutamine (R00253, EC 6.3.1.2). Catalysed by glutamine synthetase: glnA (SUN_0353).
* L-Glutamine => Ammonia + L-Glutamate. L-Glutamine + H2O <=> L-Glutamate + Ammonia (R00256, EC 3.5.1.2, 6.3.5.5). Catalysed by glutaminase: SUN_0901; carbamoyl-phosphate synthase large subunit: carB (SUN_1107); carbamoyl-phosphate synthase small subunit: carA (SUN_0176); phosphoribosylformylglycinamidine synthase subunit PurQ / glutaminase: SUN_1463.
* L-Glutamine => Carbamoyl phosphate. 2 ATP + L-Glutamine + HCO3- + H2O <=> 2 ADP + Orthophosphate + L-Glutamate + Carbamoyl phosphate (R00575, EC 6.3.5.5). Catalysed by carbamoyl-phosphate synthase large subunit: carB; carbamoyl-phosphate synthase small subunit: carA.
* 2-Oxoglutaramate => 2-Oxoglutarate. 2-Oxoglutaramate + H2O <=> 2-Oxoglutarate + Ammonia (R00269, EC 3.5.1.3). Catalysed by omega-amidase: SUN_2399.
* L-Glutamine => D-Glucosamine 6-phosphate. L-Glutamine + D-Fructose 6-phosphate <=> L-Glutamate + D-Glucosamine 6-phosphate (R00768, EC 2.6.1.16). Catalysed by glutamine---fructose-6-phosphate transaminase (isomerizing): glmS (SUN_0536).
* L-Glutamine => 5-Phosphoribosylamine. 5-Phosphoribosylamine + Diphosphate + L-Glutamate <=> L-Glutamine + 5-Phospho-alpha-D-ribose 1-diphosphate + H2O (R01072, EC 2.4.2.14). Catalysed by amidophosphoribosyltransferase: purF (SUN_0236).
* 2-Oxosuccinamate => Oxaloacetate. 2-Oxosuccinamate + H2O <=> Oxaloacetate + Ammonia (R00348, EC 3.5.1.3). Catalysed by omega-amidase: SUN_2399.
* L-Aspartate <=> Oxaloacetate. L-Aspartate + 2-Oxoglutarate <=> Oxaloacetate + L-Glutamate (R00355, EC 2.6.1.1). Catalysed by aspartate aminotransferase: SUN_1362.
* L-Aspartate => Oxaloacetate. L-Aspartate + H2O + Oxygen <=> Oxaloacetate + Ammonia + Hydrogen peroxide (R00357, EC 1.4.3.16). Catalysed by L-aspartate oxidase: SUN_1899.
* L-Aspartate => L-Alanine. L-Aspartate <=> L-Alanine + CO2 (R00397, EC 4.1.1.12). Catalysed by aspartate 4-decarboxylase: SUN_0877.
* L-Asparagine => L-Aspartate. L-Asparagine + H2O <=> L-Aspartate + Ammonia (R00485, EC 3.5.1.1). Catalysed by L-asparaginase: SUN_0716, ansB (SUN_0879).
* L-Aspartate <=> L-Asparagine. ATP + L-Aspartate + L-Glutamine + H2O <=> AMP + Diphosphate + L-Asparagine + L-Glutamate (R00578, EC 6.3.5.4). Catalysed by asparagine synthase (glutamine-hydrolysing): SUN_2082.
* L-Aspartate => N6-(1,2-Dicarboxyethyl)-AMP. GTP + IMP + L-Aspartate <=> GDP + Orthophosphate + N6-(1,2-Dicarboxyethyl)-AMP (R01135, EC 6.3.4.4). Catalysed by adenylosuccinate synthase: purA (SUN_0174).
* N6-(1,2-Dicarboxyethyl)-AMP => Fumarate. N6-(1,2-Dicarboxyethyl)-AMP <=> Fumarate + AMP (R01083, EC 4.3.2.2). Catalysed by adenylosuccinate lyase: SUN_2371.
* L-Aspartate => N-Carbamoyl-L-aspartate. Carbamoyl phosphate + L-Aspartate <=> Orthophosphate + N-Carbamoyl-L-aspartate (R01397, EC 2.1.3.2). Catalysed by aspartate carbamoyltransferase catalytic subunit: pyrB (SUN_2068).
* L-Aspartate => N-(L-Arginino)succinate. ATP + L-Citrulline + L-Aspartate <=> AMP + Diphosphate + N-(L-Arginino)succinate (R01954, EC 6.3.4.5). Catalysed by argininosuccinate synthase: argG (SUN_1685).
* N-(L-Arginino)succinate => Fumarate. N-(L-Arginino)succinate <=> Fumarate + L-Arginine (R01086, EC 4.3.2.1). Catalysed by argininosuccinate lyase: argH (SUN_0544).

Compounds on the reference map, across all species:
Ammonia; Pyruvate; L-Glutamate; 2-Oxoglutarate; Oxaloacetate; L-Alanine; Succinate; L-Aspartate; L-Glutamine; Fumarate; L-Asparagine; Citrate; Carbamoyl phosphate; Succinate semialdehyde; 4-Aminobutanoate; D-Glucosamine 6-phosphate; D-Aspartate; N-Carbamoyl-L-aspartate; 2-Oxoglutaramate; N-Acetyl-L-aspartate; 2-Oxosuccinamate; 5-Phosphoribosylamine; N-(L-Arginino)succinate; N6-(1,2-Dicarboxyethyl)-AMP; (S)-1-Pyrroline-5-carboxylate; N-Acetylaspartylglutamate; beta-Citryl-L-glutamate; N-Acetylaspartylglutamylglutamate

Related pathways:
* Glycolysis / Gluconeogenesis; Citrate cycle (TCA cycle); Arginine biosynthesis; Purine metabolism; Pyrimidine metabolism; Glycine, serine and threonine metabolism; Monobactam biosynthesis; Lysine biosynthesis; Arginine and proline metabolism; Histidine metabolism; beta-Alanine metabolism; Cyanoamino acid metabolism; D-Amino acid metabolism; Glutathione metabolism; Amino sugar and nucleotide sugar metabolism; Pyruvate metabolism; Glyoxylate and dicarboxylate metabolism; Butanoate metabolism; C5-Branched dibasic acid metabolism; Nicotinate and nicotinamide metabolism; Pantothenate and CoA biosynthesis; Porphyrin metabolism; Nitrogen metabolism
